# Exopolysaccharide biosynthesis - Nostoc piscinale
KEGG pathway npz00543
Organism: Nostoc piscinale (Prokaryotes > Bacteria > Cyanobacteriota > Nostoc)
Derived from the reference map by orthology, which does not show that the pathway is active here.
Only part of this genome's gene assignments is listed here.
Class: Metabolism > Glycan biosynthesis and metabolism

Extracellular polysaccharides or exopolysaccharides (EPS) are diverse macromolecules synthesized by microorganisms and secreted into the surrounding environment. Major parts of biofilms for bacterial communities are formed by exopolysaccharides, such as colonic acid, alginate, Psl polysaccharide, poly-N-acetyl-glucosamine and vibrio polysaccharide. Other examples of EPSs include amylovoran and stewartan in plant-pathogenic bacteria, as well as industrially used xanthan.

## Genes
  ACX27_07530: serine acetyltransferase [K00640; EC 2.3.1.30]
